Glycosylphosphatidylinositol(GPI)-anchor biosynthesis in Oryza sativa subsp. japonica
Subsystem of Path2Models BMID000000142467, a genome-scale metabolic model of Oryza sativa subsp. japonica. It holds 9 reactions and 18 genes.
The model assigns no subsystems; reactions are grouped by the KEGG pathway of their KEGG reaction, so a group may be only a fragment of its pathway. Arrows are two-way because the pipeline did not curate directions.

reaction | equation | compartment | EC | gene rule | PMID
R05916_c | UDP + MNXM9315 <=> UDP-N-acetyl-alpha-D-glucosamine(2-) + a 1-phosphatidyl-1D-myo-inositol | intracellular | 2.4.1.198 | Os11t0311550_00 or Os05t0290300_00 or Os10t0569100_01 or Os01t0166400_02 or Os05t0165400_01 or Os02t0622200_01 or Os07t0270950_01 | -
MNXR16366_i | H2O + MNXM9315 <=> acetate + MNXM7902 | intracellular | 3.5.1.89 | Os04t0678800_01 | -
R05918_c | CoA + MNXM9282 <=> MNXM7902 + palmitoyl-CoA | intracellular | 2.3.-.- | Os03t0378200_01 | -
R05919_c | Dolichyl phosphate + MNXM9293 <=> Dolichyl phosphate D-mannose + MNXM9282 | intracellular | - | Os12t0596900_01 or Os03t0670200_01 | -
R05922_c | Dolichyl phosphate D-mannose + MNXM9301 <=> MNXM7903 + Dolichyl phosphate | intracellular | 2.4.1.- | Os01t0580100_01 | -
MNXR60657_i | sn-glycero-3-phosphoethanolamine zwitterion + MNXM7903 <=> MNXM13348 + 1,2-diacyl-sn-glycerol | intracellular | - | Os03t0129000_01 or Os10t0200800_00 or Os10t0170300_01 | -
MNXR59964_i | 1,2-diacyl-sn-glycerol + MNXM9300 <=> sn-glycero-3-phosphoethanolamine zwitterion + MNXM9293 | intracellular | 2.7.-.- | Os02t0581000_00 | -
MNXR59966_i | sn-glycero-3-phosphoethanolamine zwitterion + MNXM9331 <=> MNXM13363 + 1,2-diacyl-sn-glycerol | intracellular | 2.7.-.- | Os02t0781600_00 | -
MNXR36237_i | Dolichyl phosphate + MNXM9301 <=> Dolichyl phosphate D-mannose + MNXM9300 | intracellular | 2.4.1.- | Os12t0498700_01 | -

Genes: Os11t0311550_00, Os05t0290300_00, Os10t0569100_01, Os01t0166400_02, Os05t0165400_01, Os02t0622200_01, Os07t0270950_01, Os12t0596900_01, Os03t0670200_01, Os03t0129000_01, Os10t0200800_00, Os10t0170300_01, Os04t0678800_01, Os01t0580100_01, Os02t0581000_00, Os03t0378200_01, Os12t0498700_01, Os02t0781600_00